Organism: Vescimonas coprocola. Proteins placed by automatic annotation (unreviewed entries).

Sub-pathway: CDP-diacylglycerol from sn-glycerol 3-phosphate
Step 3 of 3: phosphatidate cytidylyltransferase (EC 2.7.7.41). Genes: cdsA (MM50RIKEN_14610, A0A810Q035), MM50RIKEN_05900 (A0A810Q3K6)
  a 1,2-diacyl-sn-glycero-3-phosphate + CTP + H(+) = a CDP-1,2-diacyl-sn-glycerol + diphosphate [RHEA:16229]

Pathway: CDP-diacylglycerol biosynthesis (phospholipid metabolism) in Vescimonas coprocola.
